Cellular respiration > tricarboxylic acid cycle > 2-oxoglutarate dehydrogenase complex > component E2
Brassica rapa, MapMan bin assignment (PLAZA 5.0)

Identifier: 2.3.4.2
Parent bin: Cellular respiration > tricarboxylic acid cycle > 2-oxoglutarate dehydrogenase complex

Genes assigned to this bin (4):
BraA02t06055Z BraA03t10725Z BraA08t35238Z BraA10t43330Z
